MapMan bin: Amino acid metabolism > biosynthesis > aspartate family > aspartate-derived amino acids > isoleucine > threonine reactive imine intermediate deaminase (RidA)
Species: Brassica oleracea
Database: MapMan bin assignment (PLAZA 5.0)
Identifier: 4.1.2.2.8.1
Parent bin: Amino acid metabolism > biosynthesis > aspartate family > aspartate-derived amino acids > isoleucine

Genes assigned to this bin (3):
- BolC1t04330H
- BolC1t04332H
- BolC5t33114H
